EMBL GEMs Corynebacterium glutamicum ATCC 13032: Transport
Organism: Corynebacterium glutamicum ATCC 13032
78 reactions and 62 genes.
The model file names no subsystems; reactions are grouped by the subsystem or pathway that their identifiers have in BiGG, VMH, KEGG or MetaCyc, so a group may be only a fragment of its pathway.

- H+ [extracellular space] + 2-Phosphoglycolate [extracellular space] ⇌ 2-Phosphoglycolate [cytosol] + H+ [cytosol]. 2 Phosphoglycolate transport inout via proton symport, no gene assigned.
- 5-Methylthio-D-ribose [extracellular space] + H+ [extracellular space] ⇌ 5-Methylthio-D-ribose [cytosol] + H+ [cytosol]. 5 Methylthio D ribose transport inout via proton symport, no gene assigned.
- L Arabinitol [extracellular space] ⇌ L Arabinitol [cytosol]. L arabinitol transport via passive diffusion, no gene assigned.
- Acetyl-cystine-bimane [cytosol] ⇌ Acetyl-cystine-bimane [extracellular space]. ACYSBMNt, no gene assigned.
- L-Aspartate [extracellular space] + H+ [extracellular space] ⇌ L-Aspartate [cytosol] + H+ [cytosol]. L aspartate reversible transport via proton symport, encoded by NP_601751.1.
- Beta-Alanine [extracellular space] + H+ [extracellular space] → Beta-Alanine [cytosol] + H+ [cytosol]. Beta Alanine transport in via proton symport, encoded by NP_600335.2.
- Bimane [cytosol] ⇌ Bimane [extracellular space]. BMNt, no gene assigned.
- H+ [extracellular space] + R R 2 3 Butanediol [extracellular space] → H+ [cytosol] + R R 2 3 Butanediol [cytosol]. Butanediol transport inout via proton symport, no gene assigned.
- ATP [cytosol] + H2O [cytosol] + Butanesulfonate [extracellular space] → ADP [cytosol] + H+ [cytosol] + Phosphate [cytosol] + Butanesulfonate [cytosol]. Butanesulfonate transport via ABC system, no gene assigned.
- ATP [cytosol] + Cadmium [cytosol] + H2O [cytosol] → ADP [cytosol] + H+ [cytosol] + Phosphate [cytosol] + Cadmium [extracellular space]. Cadmium transport out via ABC system (EC 3.6.3.46), encoded by NP_600402.1 or NP_602166.1.
- Cadmium [cytosol] + H+ [extracellular space] + Potassium [extracellular space] → H+ [cytosol] + Potassium [cytosol] + Cadmium [extracellular space]. Cadminum transport out via antiport, encoded by NP_600503.1.
- Citrate [extracellular space] + H+ [extracellular space] + Magnesium [extracellular space] → Citrate [cytosol] + H+ [cytosol] + Magnesium [cytosol]. Citrate transport in via Mg complex, encoded by NP_599319.2.
- Citrate [extracellular space] + H+ [extracellular space] + Mn2+ [extracellular space] → Citrate [cytosol] + H+ [cytosol] + Mn2+ [cytosol]. Citrate transport in via Mn complex, encoded by NP_599319.2.
- Citrate [extracellular space] + H+ [extracellular space] + Nickel [extracellular space] → Citrate [cytosol] + H+ [cytosol] + Nickel [cytosol]. Citrate transport in via Ni complex, encoded by NP_599319.2.
- H+ [cytosol] + 2 Chloride [extracellular space] ⇌ 2 Chloride [cytosol] + H+ [extracellular space]. Chloride transport via proton antiport (2:1) (periplasm), no gene assigned.
- Cytidine [extracellular space] + H+ [extracellular space] → Cytidine [cytosol] + H+ [cytosol]. Cytidine transport in via proton symport, no gene assigned.
- H+ [extracellular space] + Diacetyl [cytosol] → H+ [cytosol] + Diacetyl [extracellular space]. Diacetyl transport out via proton antiport, no gene assigned.
- D-Alanine [extracellular space] + H+ [extracellular space] ⇌ D-Alanine [cytosol] + H+ [cytosol]. D-alanine transport via proton symport, encoded by NP_599459.1 or NP_599715.1.
- ATP [cytosol] + H2O [cytosol] + Cys-Gly [extracellular space] → ADP [cytosol] + Cys-Gly [cytosol] + H+ [cytosol] + Phosphate [cytosol]. Dipeptide transport via ABC system  cgly, no gene assigned.
- H+ [extracellular space] + D-Serine [extracellular space] ⇌ H+ [cytosol] + D-Serine [cytosol]. D-serine transport via proton symport, encoded by NP_599715.1.
- ATP [cytosol] + H2O [cytosol] + Ethanesulfonate [extracellular space] → ADP [cytosol] + H+ [cytosol] + Phosphate [cytosol] + Ethanesulfonate [cytosol]. Ethanesulfonate transport via ABC system, no gene assigned.
- ATP [cytosol] + H2O [cytosol] + Fe2+ [extracellular space] → ADP [cytosol] + Fe2+ [cytosol] + H+ [cytosol] + Phosphate [cytosol]. Iron (II) transport via ABC system, encoded by NP_600255.1 or (NP_600181.1 and NP_600668.1).
- ATP [cytosol] + H2O [cytosol] + Fe3+ [extracellular space] → ADP [cytosol] + Fe3+ [cytosol] + H+ [cytosol] + Phosphate [cytosol]. Iron (III) transport via ABC system (EC 3.6.3.30), encoded by NP_600181.1 and NP_600668.1.
- ATP [cytosol] + H2O [cytosol] + 2 Citrate [extracellular space] + Fe3+ [extracellular space] → ADP [cytosol] + 2 Citrate [cytosol] + Fe3+ [cytosol] + H+ [cytosol] + Phosphate [cytosol]. Iron  III  dicitrate transport via ABC system, encoded by NP_599587.1 and NP_599899.1 and NP_599900.1.
- H+ [extracellular space] + Folate [extracellular space] ⇌ H+ [cytosol] + Folate [cytosol]. Folate transport via proton simport, no gene assigned.
- Phosphoenolpyruvate [cytosol] + D-Fructose [extracellular space] → D-Fructose 1-phosphate [cytosol] + Pyruvate [cytosol]. D-fructose transport via PEP:Pyr PTS, encoded by NP_601143.1 or (NP_601139.1 and NP_601143.1) or (NP_601139.1 and NP_601143.1 and NP_601144.1).
- Fumarate [extracellular space] + H+ [extracellular space] ⇌ Fumarate [cytosol] + H+ [cytosol]. Fumarate reversible transport via symport, encoded by NP_601249.2 or NP_601793.1.
- ATP [cytosol] + H2O [cytosol] + D-Glucose [extracellular space] → ADP [cytosol] + D-Glucose [cytosol] + H+ [cytosol] + Phosphate [cytosol]. D-glucose transport via ABC system (EC 3.6.3.17), encoded by NP_599955.1 and NP_599956.1 and NP_599959.1.
- H+ [extracellular space] + D Gluconate [extracellular space] → H+ [cytosol] + D Gluconate [cytosol]. D gluconate transport via proton symport, encoded by NP_602098.1.
- D-Gluconate [extracellular space] + H+ [extracellular space] ⇌ D-Gluconate [cytosol] + H+ [cytosol]. D-gluconate transport via proton symport, reversible, encoded by NP_602098.1.
- ATP [cytosol] + H2O [cytosol] + L-Glutamine [extracellular space] → ADP [cytosol] + L-Glutamine [cytosol] + H+ [cytosol] + Phosphate [cytosol]. L-glutamine transport via ABC system (EC 3.6.3.21), encoded by NP_601157.1 and NP_601158.1 and NP_601159.1 and NP_601160.2.
- ATP [cytosol] + H2O [cytosol] + L-Glutamate [extracellular space] → ADP [cytosol] + L-Glutamate [cytosol] + H+ [cytosol] + Phosphate [cytosol]. L-glutamate transport via ABC system (EC 3.6.3.21), encoded by NP_600550.1 and NP_600551.1.
- L-Glutamate [extracellular space] + H+ [extracellular space] ⇌ L-Glutamate [cytosol] + H+ [cytosol]. L glutamate transport via proton symport  reversible, encoded by NP_601751.1.
- L-Glutamate [extracellular space] + Sodium [extracellular space] → L-Glutamate [cytosol] + Sodium [cytosol]. Na+/glutamate symport, encoded by NP_601751.1.
- Glycine betaine [extracellular space] + H+ [extracellular space] ⇌ Glycine betaine [cytosol] + H+ [cytosol]. Glycine betaine transport via proton symport, reversible, encoded by NP_600119.1 or NP_601511.1 or NP_601534.1.
- ATP [cytosol] + H2O [cytosol] + Glycerol 3-phosphate [extracellular space] → ADP [cytosol] + Glycerol 3-phosphate [cytosol] + H+ [cytosol] + Phosphate [cytosol]. Sn-Glycerol 3-phosphate transport via ABC system (EC 3.6.3.20), encoded by NP_600602.2 and NP_600603.1 and NP_600604.1 and NP_600605.1.
- H+ [periplasm] + Hexadecanoate (n-C16:0) [periplasm] → H+ [cytosol] + Hexadecanoate (n-C16:0) [cytosol]. Hexadecanoate transport via proton symport, encoded by NP_599596.1.
- ATP [cytosol] + H2O [cytosol] + Hexanesulfonate [extracellular space] → ADP [cytosol] + H+ [cytosol] + Phosphate [cytosol] + Hexanesulfonate [cytosol]. Hexanesulfonate transport via ABC system, no gene assigned.
- Hg2+ [extracellular space] ⇌ Hg2+ [cytosol]. Mercury transport, encoded by NP_602264.1.
- H+ [extracellular space] + Magnesium [extracellular space] + Isocitrate [extracellular space] → H+ [cytosol] + Isocitrate [cytosol] + Magnesium [cytosol]. Isocitrate transport in via Mg complex, encoded by NP_599319.2.
- H+ [extracellular space] + L-Isoleucine [extracellular space] ⇌ H+ [cytosol] + L-Isoleucine [cytosol]. L isoleucine reversible transport via proton symport, encoded by NP_601509.1.
- H+ [extracellular space] + Myo-Inositol [extracellular space] ⇌ H+ [cytosol] + Myo-Inositol [cytosol]. Inositol transport in via proton symport, encoded by NP_599433.1.
- ATP [cytosol] + H2O [cytosol] + Isethionate [extracellular space] → ADP [cytosol] + H+ [cytosol] + Phosphate [cytosol] + Isethionate [cytosol]. Isethionate transport via ABC system, no gene assigned.
- H+ [extracellular space] + L-Leucine [extracellular space] ⇌ H+ [cytosol] + L-Leucine [cytosol]. L leucine reversible transport via proton symport, encoded by NP_601509.1.
- L-Lactate [cytosol] + H+ [extracellular space] → H+ [cytosol] + L-Lactate [extracellular space]. L LACt3, encoded by NP_602201.1.
- L-Lysine [cytosol] + H+ [extracellular space] → H+ [cytosol] + L-Lysine [extracellular space]. L lysine transport out via proton antiport reversible, encoded by NP_601855.1.
- H+ [extracellular space] + L-Malate [extracellular space] ⇌ H+ [cytosol] + L-Malate [cytosol]. L malate reversible transport via proton symport, encoded by NP_601249.2 or NP_601793.1.
- ATP [cytosol] + H2O [cytosol] + Maltose [extracellular space] → ADP [cytosol] + H+ [cytosol] + Maltose [cytosol] + Phosphate [cytosol]. Maltose transport via ABC system (EC 3.6.3.19), encoded by NP_599955.1 and NP_599956.1 and NP_599959.1.
- ATP [cytosol] + H2O [cytosol] + Maltoheptaose [extracellular space] → ADP [cytosol] + H+ [cytosol] + Maltoheptaose [cytosol] + Phosphate [cytosol]. MALTHPabc, encoded by NP_599955.1 and NP_599956.1 and NP_599959.1.
- ATP [cytosol] + H2O [cytosol] + L-Methionine [extracellular space] → ADP [cytosol] + H+ [cytosol] + L-Methionine [cytosol] + Phosphate [cytosol]. L-methionine transport via ABC system, encoded by NP_599869.1 and NP_599870.1 and NP_599871.1.
- Magnesium [extracellular space] → Magnesium [cytosol]. Magnesium transport in/out via permease (no H+), encoded by NP_599313.1 or NP_599477.1 or NP_600353.1.
- H+ [periplasm] + Undecaprenyl diphosphate galactose-rhamnose-mannose-abequose-acetyl [cytosol] → H+ [cytosol] + Undecaprenyl diphosphate galactose-rhamnose-mannose-abequose-acetyl [periplasm]. O-antigen unit (O5) translocase, no gene assigned.
- Undecaprenyl diphosphate galactose-rhamnose-mannose-abequose-acetyl [periplasm] → Undecaprenyl diphosphate galactose-rhamnose-mannose-abequose-acetyl [extracellular space]. O-antigen unit (O5) translocase, no gene assigned.
- ATP [cytosol] + H2O [cytosol] + Phosphate [extracellular space] → ADP [cytosol] + H+ [cytosol] + 2 Phosphate [cytosol]. Phosphate transport via ABC system (EC 3.6.3.27), encoded by NP_601770.1.
- 3 Sodium [extracellular space] + Phosphate [extracellular space] → 3 Sodium [cytosol] + Phosphate [cytosol]. Phosphate transport in/out via three Na+ symporter, encoded by NP_601939.1.
- ATP [cytosol] + H2O [cytosol] + D-Ribose [extracellular space] → ADP [cytosol] + H+ [cytosol] + Phosphate [cytosol] + D-Ribose [cytosol]. D-ribose transport via ABC system (EC 3.6.3.17), encoded by NP_599955.1 and NP_599956.1 and NP_599959.1.
- H+ [extracellular space] + Shikimate [extracellular space] ⇌ H+ [cytosol] + Shikimate [cytosol]. SKMt2, encoded by NP_600684.1.
- H+ [extracellular space] + Sulfate [extracellular space] → H+ [cytosol] + Sulfate [cytosol]. Sulfate transport in via proton symport, encoded by NP_600098.1 or NP_600690.1.
- Sulfur [extracellular space] ⇌ Sulfur [cytosol]. Sulfur diffusion, spontaneous (no gene).
- Phosphoenolpyruvate [cytosol] + Sucrose [extracellular space] → Pyruvate [cytosol] + Sucrose 6-phosphate [cytosol]. Sucrose transport via PEP:Pyr PTS, encoded by NP_601842.1.
- ATP [cytosol] + H2O [cytosol] + Sulfoacetate [extracellular space] → ADP [cytosol] + H+ [cytosol] + Phosphate [cytosol] + Sulfoacetate [cytosol]. Sulfoacetate transport via ABC system, no gene assigned.
- ATP [cytosol] + H2O [cytosol] + Sulfate [extracellular space] → ADP [cytosol] + H+ [cytosol] + Phosphate [cytosol] + Sulfate [cytosol]. Sulfate transport via ABC system (EC 3.6.3.25), encoded by NP_600277.2.
- H+ [extracellular space] + L-Threonine [extracellular space] ⇌ H+ [cytosol] + L-Threonine [cytosol]. L threonine reversible transport via proton symport, encoded by NP_601823.1.
- ATP [cytosol] + H2O [cytosol] + Trehalose [extracellular space] → ADP [cytosol] + H+ [cytosol] + Phosphate [cytosol] + Trehalose [cytosol]. Trehalose  transport via ABC system, encoded by NP_599955.1 and NP_599956.1 and NP_599959.1.
- ATP [cytosol] + H2O [cytosol] + Thiosulfate [extracellular space] → ADP [cytosol] + H+ [cytosol] + Phosphate [cytosol] + Thiosulfate [cytosol]. Thiosulfate transport via ABC system (EC 3.6.3.25), encoded by NP_600277.2.
- H+ [extracellular space] + Uracil [extracellular space] → H+ [cytosol] + Uracil [cytosol]. Uracil transport in via proton symport, encoded by NP_601146.1.
- H+ [extracellular space] + Urate [extracellular space] ⇌ H+ [cytosol] + Urate [cytosol]. Urate permease, encoded by NP_601559.1.
- H+ [extracellular space] + L-Valine [extracellular space] ⇌ H+ [cytosol] + L-Valine [cytosol]. L valine reversible transport via proton symport, encoded by NP_601509.1.
- H+ [extracellular space] + Xanthine [extracellular space] → H+ [cytosol] + Xanthine [cytosol]. Xanthine transport in via proton symport, encoded by NP_601559.1.
- ATP [cytosol] + H2O [cytosol] + D-Xylose [extracellular space] → ADP [cytosol] + H+ [cytosol] + Phosphate [cytosol] + D-Xylose [cytosol]. D-xylose transport via ABC system, encoded by NP_599955.1 and NP_599956.1 and NP_599959.1.
- ATP [cytosol] + Calcium [cytosol] + H2O [cytosol] → ADP [cytosol] + H+ [cytosol] + Phosphate [cytosol] + Calcium [extracellular space]. Calcium efflux  via ABC system (EC 3.6.3, 3.6.3.8), encoded by NP_600762.1.
- Calcium [extracellular space] + Citrate [extracellular space] + H+ [extracellular space] → Calcium [cytosol] + Citrate [cytosol] + H+ [cytosol]. Citrate transport in via Ca complex, encoded by NP_599319.2.
- Citrate [extracellular space] + Co2+ [extracellular space] + H+ [extracellular space] → Citrate [cytosol] + Co2+ [cytosol] + H+ [cytosol]. Citrate transport in via Co complex, encoded by NP_599319.2.
- Co2+ [cytosol] ⇌ Co2+ [extracellular space]. Cobalt (Co+2) transport via diffusion (extracellular to cytoplasm), encoded by NP_599313.1.
- Citrate [extracellular space] + H+ [extracellular space] + Zinc [extracellular space] → Citrate [cytosol] + H+ [cytosol] + Zinc [cytosol]. Citrate transport in via Zn complex, encoded by NP_599319.2.
- Zinc [cytosol] + H+ [extracellular space] + Potassium [extracellular space] → H+ [cytosol] + Potassium [cytosol] + Zinc [extracellular space]. Zinc transport out via antiport, encoded by NP_600503.1.
- ATP [cytosol] + H2O [cytosol] + Cu2+ [extracellular space] → ADP [cytosol] + Cu2+ [cytosol] + H+ [cytosol] + Phosphate [cytosol]. Copper transport via ABC system (EC 3.6.3.4), encoded by NP_599634.1.
- ATP [cytosol] + Cu2+ [cytosol] + H2O [cytosol] → ADP [cytosol] + H+ [cytosol] + Phosphate [cytosol] + Cu2+ [extracellular space]. Copper export via ATPase (EC 3.6.3.4), encoded by NP_599634.1 or NP_600401.1 or NP_602152.1.

Genes: NP_601751.1, NP_600335.2, NP_600762.1, NP_600402.1, NP_602166.1, NP_600503.1, NP_599319.2, NP_599313.1, NP_599634.1, NP_600401.1, NP_602152.1, NP_599459.1, NP_599715.1, NP_600255.1, NP_600181.1, NP_600668.1, NP_599587.1, NP_599899.1, NP_599900.1, NP_601143.1, NP_601139.1, NP_601144.1, NP_601249.2, NP_601793.1, NP_599955.1, NP_599956.1, NP_599959.1, NP_602098.1, NP_601157.1, NP_601158.1, NP_601159.1, NP_601160.2, NP_600550.1, NP_600551.1, NP_600119.1, NP_601511.1, NP_601534.1, NP_600602.2, NP_600603.1, NP_600604.1, NP_600605.1, NP_599596.1, NP_602264.1, NP_601509.1, NP_599433.1, NP_602201.1, NP_601855.1, NP_599869.1, NP_599870.1, NP_599871.1, NP_599477.1, NP_600353.1, NP_601770.1, NP_601939.1, NP_600684.1, NP_600098.1, NP_600690.1, NP_601842.1, NP_600277.2, NP_601823.1, NP_601146.1, NP_601559.1